Protein modification > lipidation > Cys-linked prenylation > type-I protein prenyltransferase heterodimer
Oryza sativa ssp. indica, MapMan bin assignment (PLAZA 5.0)

Identifier: 18.3.2.1
Parent bin: Protein modification > lipidation > Cys-linked prenylation
Child terms with annotated genes: Protein modification > lipidation > Cys-linked prenylation > type-I protein prenyltransferase heterodimer > subunit alpha (1); Protein modification > lipidation > Cys-linked prenylation > type-I protein prenyltransferase heterodimer > subunit beta (1)

Protein modification > lipidation > Cys-linked prenylation > type-I protein prenyltransferase heterodimer > subunit alpha (1):
OsR498G0917794500.01

Protein modification > lipidation > Cys-linked prenylation > type-I protein prenyltransferase heterodimer > subunit beta (1):
OsR498G0101958000.01
